Organism: Halogeometricum borinquense DSM 11551, genome GCF_000172995.2 (Euryarchaeota); 2 of 3 orthologous groups of one pathway present.

- LipA, Lipoate synthase (COG0320; EC 2.8.1.8): HBOR_RS01445 (WP_013440424.1, 311 aa), HBOR_RS18210 (WP_049890732.1, 310 aa)
  [[Fe-S] cluster scaffold protein carrying a second [4Fe-4S](2+) cluster] + N(6)-octanoyl-L-lysyl-[protein] + 2 oxidized [2Fe-2S]-[ferredoxin] + 2 S-adenosyl-L-methionine + 4 H(+) = [[Fe-S] cluster scaffold protein] + N(6)-[(R)-dihydrolipoyl]-L-lysyl-[protein] + 4 Fe(3+) + 2 hydrogen sulfide + 2 5'-deoxyadenosine + 2 L-methionine + 2 reduced [2Fe-2S]-[ferredoxin]
- LplA, Lipoate-protein ligase A (COG0095; EC 6.3.1.20): HBOR_RS01915 (WP_006055431.1, 239 aa), HBOR_RS12720 (WP_006056353.1, 274 aa)
  L-lysyl-[lipoyl-carrier protein] + (R)-lipoate + ATP = N(6)-[(R)-lipoyl]-L-lysyl-[lipoyl-carrier protein] + AMP + diphosphate + H(+)
Not found in this genome: LipB (COG0321)

Pathway or system: Lipoate biosynthesis.
